Peptidoglycan biosynthesis - Candidatus Blochmanniella chromaiodes
KEGG pathway bchr00550
Organism: Candidatus Blochmanniella chromaiodes (Prokaryotes > Bacteria > Enterobacteria > Blochmanniella)
Derived from the reference map by orthology, which does not show that the pathway is active here.
Class: Metabolism > Glycan biosynthesis and metabolism

Peptidoglycan is a macromolecule made of long aminosugar strands cross-linked by short peptides. It forms the cell wall in bacteria surrounding the cytoplasmic membrane. The glycan strands are typically comprised of repeating N-acetylglucosamine (GlcNAc) and N-acetylmuramic acid (MurNAc) disaccharides. Each MurNAc is linked to a peptide of three to five amino acid residues. Disaccharide subunits are first assembled on the cytoplasmic side of the bacterial membrane on a polyisoprenoid anchor (lipid I and II). Polymerization of disaccharide subunits by transglycosylases and cross-linking of glycan strands by transpeptidases occur on the other side of the membrane. Bacterial cell wall biosynthesis inhibitors form a major class of antibiotics.

## Reactions
UDP-N-acetyl-alpha-D-glucosamine => UDP-N-acetyl-3-(1-carboxyvinyl)-D-glucosamine. Phosphoenolpyruvate + UDP-N-acetyl-alpha-D-glucosamine <=> UDP-N-acetyl-3-(1-carboxyvinyl)-D-glucosamine + Orthophosphate (R00660, EC 2.5.1.7). Catalysed by UDP-N-acetylglucosamine 1-carboxyvinyltransferase: murA (BCHRO640_048).
UDP-N-acetyl-3-(1-carboxyvinyl)-D-glucosamine => UDP-N-acetylmuramate. UDP-N-acetylmuramate + NAD+ <=> UDP-N-acetyl-3-(1-carboxyvinyl)-D-glucosamine + NADH + H+ (R03191, EC 1.3.1.98). Catalysed by UDP-N-acetylmuramate dehydrogenase: murB (BCHRO640_191).
UDP-N-acetylmuramate => UDP-N-acetylmuramoyl-L-alanine. ATP + UDP-N-acetylmuramate + L-Alanine <=> ADP + Orthophosphate + UDP-N-acetylmuramoyl-L-alanine (R03193, EC 6.3.2.8). Catalysed by UDP-N-acetylmuramate--alanine ligase: murC (BCHRO640_148).
UDP-N-acetylmuramoyl-L-alanine => UDP-N-acetylmuramoyl-L-alanyl-D-glutamate. ATP + UDP-N-acetylmuramoyl-L-alanine + D-Glutamate <=> ADP + Orthophosphate + UDP-N-acetylmuramoyl-L-alanyl-D-glutamate (R02783, EC 6.3.2.9). Catalysed by UDP-N-acetylmuramoylalanine--D-glutamate ligase: murD (BCHRO640_145).
UDP-N-acetylmuramoyl-L-alanyl-gamma-D-glutamyl-L-lysine + D-Alanyl-D-alanine => UDPMurNAc(oyl-L-Ala-D-gamma-Glu-L-Lys-D-Ala-D-Ala). ATP + UDP-N-acetylmuramoyl-L-alanyl-gamma-D-glutamyl-L-lysine + D-Alanyl-D-alanine <=> ADP + Orthophosphate + UDPMurNAc(oyl-L-Ala-D-gamma-Glu-L-Lys-D-Ala-D-Ala) (R04573, EC 6.3.2.10). Catalysed by UDP-N-acetylmuramoyl-tripeptide--D-alanyl-D-alanine ligase: murF (BCHRO640_143).
UDPMurNAc(oyl-L-Ala-D-gamma-Glu-L-Lys-D-Ala-D-Ala) + di-trans,poly-cis-Undecaprenyl phosphate => MurAc(oyl-L-Ala-D-gamma-Glu-L-Lys-D-Ala-D-Ala)-diphospho-undecaprenol. UDPMurNAc(oyl-L-Ala-D-gamma-Glu-L-Lys-D-Ala-D-Ala) + di-trans,poly-cis-Undecaprenyl phosphate <=> UMP + MurAc(oyl-L-Ala-D-gamma-Glu-L-Lys-D-Ala-D-Ala)-diphospho-undecaprenol (R05629, EC 2.7.8.13). Catalysed by phospho-N-acetylmuramoyl-pentapeptide-transferase: mraY (BCHRO640_144).
MurAc(oyl-L-Ala-D-gamma-Glu-L-Lys-D-Ala-D-Ala)-diphospho-undecaprenol => Undecaprenyl-diphospho-N-acetylmuramoyl-(N-acetylglucosamine)-L-alanyl-gamma-D-glutamyl-L-lysyl-D-alanyl-D-alanine. MurAc(oyl-L-Ala-D-gamma-Glu-L-Lys-D-Ala-D-Ala)-diphospho-undecaprenol + UDP-N-acetyl-alpha-D-glucosamine <=> Undecaprenyl-diphospho-N-acetylmuramoyl-(N-acetylglucosamine)-L-alanyl-gamma-D-glutamyl-L-lysyl-D-alanyl-D-alanine + UDP (R05662, EC 2.4.1.227). Catalysed by UDP-N-acetylglucosamine--N-acetylmuramyl-(pentapeptide) pyrophosphoryl-undecaprenol N-acetylglucosamine transferase: murG (BCHRO640_147).
UDP-N-acetylmuramoyl-L-alanyl-D-glutamate => UDP-N-acetylmuramoyl-L-alanyl-gamma-D-glutamyl-meso-2,6-diaminopimelate. ATP + UDP-N-acetylmuramoyl-L-alanyl-D-glutamate + meso-2,6-Diaminoheptanedioate <=> ADP + Orthophosphate + UDP-N-acetylmuramoyl-L-alanyl-gamma-D-glutamyl-meso-2,6-diaminopimelate (R02788, EC 6.3.2.13). Catalysed by UDP-N-acetylmuramoyl-L-alanyl-D-glutamate--2,6-diaminopimelate ligase: murE (BCHRO640_142).
UDP-N-acetylmuramoyl-L-alanyl-gamma-D-glutamyl-meso-2,6-diaminopimelate + D-Alanyl-D-alanine => UDP-N-acetylmuramoyl-L-alanyl-D-glutamyl-6-carboxy-L-lysyl-D-alanyl-D-alanine. ATP + UDP-N-acetylmuramoyl-L-alanyl-gamma-D-glutamyl-meso-2,6-diaminopimelate + D-Alanyl-D-alanine <=> ADP + Orthophosphate + UDP-N-acetylmuramoyl-L-alanyl-D-glutamyl-6-carboxy-L-lysyl-D-alanyl-D-alanine (R04617, EC 6.3.2.10). Catalysed by UDP-N-acetylmuramoyl-tripeptide--D-alanyl-D-alanine ligase: murF.
UDP-N-acetylmuramoyl-L-alanyl-D-glutamyl-6-carboxy-L-lysyl-D-alanyl-D-alanine + di-trans,poly-cis-Undecaprenyl phosphate => Undecaprenyl-diphospho-N-acetylmuramoyl-L-alanyl-D-glutamyl-meso-2,6-diaminopimeloyl-D-alanyl-D-alanine. UDP-N-acetylmuramoyl-L-alanyl-D-glutamyl-6-carboxy-L-lysyl-D-alanyl-D-alanine + di-trans,poly-cis-Undecaprenyl phosphate <=> UMP + Undecaprenyl-diphospho-N-acetylmuramoyl-L-alanyl-D-glutamyl-meso-2,6-diaminopimeloyl-D-alanyl-D-alanine (R05630, EC 2.7.8.13). Catalysed by phospho-N-acetylmuramoyl-pentapeptide-transferase: mraY.
Undecaprenyl-diphospho-N-acetylmuramoyl-L-alanyl-D-glutamyl-meso-2,6-diaminopimeloyl-D-alanyl-D-alanine => Undecaprenyl-diphospho-N-acetylmuramoyl-(N-acetylglucosamine)-L-alanyl-D-glutamyl-meso-2,6-diaminopimeloyl-D-alanyl-D-alanine. Undecaprenyl-diphospho-N-acetylmuramoyl-L-alanyl-D-glutamyl-meso-2,6-diaminopimeloyl-D-alanyl-D-alanine + UDP-N-acetyl-alpha-D-glucosamine <=> Undecaprenyl-diphospho-N-acetylmuramoyl-(N-acetylglucosamine)-L-alanyl-D-glutamyl-meso-2,6-diaminopimeloyl-D-alanyl-D-alanine + UDP (R05032, EC 2.4.1.227). Catalysed by UDP-N-acetylglucosamine--N-acetylmuramyl-(pentapeptide) pyrophosphoryl-undecaprenol N-acetylglucosamine transferase: murG.
UDP-N-acetyl-3-(1-carboxyvinyl)-D-glucosamine => UDP-N-acetylmuramate. UDP-N-acetylmuramate + NADP+ <=> UDP-N-acetyl-3-(1-carboxyvinyl)-D-glucosamine + NADPH + H+ (R03192, EC 1.3.1.98). Catalysed by UDP-N-acetylmuramate dehydrogenase: murB.
D-Alanine <=> D-Alanyl-D-alanine. ATP + 2 D-Alanine <=> ADP + Orthophosphate + D-Alanyl-D-alanine (R01150, EC 6.3.2.4). Catalysed by D-alanine-D-alanine ligase: ddlA (BCHRO640_504).
trans,trans-Farnesyl diphosphate => di-trans,poly-cis-Undecaprenyl diphosphate. trans,trans-Farnesyl diphosphate + 8 Isopentenyl diphosphate <=> di-trans,poly-cis-Undecaprenyl diphosphate + 8 Diphosphate (R06447, EC 2.5.1.31). Catalysed by undecaprenyl diphosphate synthase: uppS (BCHRO640_292).
di-trans,poly-cis-Undecaprenyl diphosphate => di-trans,poly-cis-Undecaprenyl phosphate. di-trans,poly-cis-Undecaprenyl diphosphate + H2O <=> di-trans,poly-cis-Undecaprenyl phosphate + Orthophosphate (R05627, EC 3.6.1.27). Catalysed by undecaprenyl-diphosphatase: uppP (BCHRO640_063).

## Other genes on the map
mrcB (BCHRO640_160): penicillin-binding protein 1B [K05365; EC 2.4.99.28, 3.4.16.4]
ftsW (BCHRO640_146): cell division protein FtsW [K03588; EC 2.4.99.28]
mrdB (BCHRO640_325): rod shape-determining protein RodA [K05837; EC 2.4.99.28]
mrdA (BCHRO640_326): penicillin-binding protein 2 [K05515; EC 3.4.16.4]
ftsI (BCHRO640_141): Peptidoglycan synthase ftsI [K03587; EC 3.4.16.4]
